A KEGG organism pathway
Organism: Papio anubis (olive baboon) (Eukaryotes > Animals > Mammals > Primates)
Genes are placed on KEGG's reference pathway by orthology. The organism may not use every step.

Interactions and regulation (reference wiring, genes placed by orthology):
Key: -> activation, -| inhibition, => induced expression, =| repressed expression, --- binding, -+- dissociation, ..> indirect effect, -/- lost interaction, ... state change.
PAN2 --- PAN3
PABPC4 group (PABPC4, PABPC5, PABPC1, PABPC3, PABPC4L, PABPC1L, PABPC1L2A) --- BTG2 group (BTG2, TOB2, BTG4, TOB1, BTG3, BTG1)
PABPC4 group -> PAN3 (binding/association)
PABPC4 group -> CNOT7/CNOT8

Genes:
PFKM (100999609): ATP-dependent 6-phosphofructokinase, muscle type isoform X3 [K00850; EC 2.7.1.11]
PFKP (101018481): ATP-dependent 6-phosphofructokinase, platelet type isoform X1 [K00850; EC 2.7.1.11]
PFKL (101025579): ATP-dependent 6-phosphofructokinase, liver type [K00850; EC 2.7.1.11]
101023568: polyribonucleotide nucleotidyltransferase 1, mitochondrial isoform X1 [K00962; EC 2.7.7.8]
PNPT1 (116270278): polyribonucleotide nucleotidyltransferase 1, mitochondrial [K00962; EC 2.7.7.8]
116272770: polyribonucleotide nucleotidyltransferase 1, mitochondrial [K00962; EC 2.7.7.8]
PNLDC1 (101001405): poly(A)-specific ribonuclease PNLDC1 isoform X1 [K01148; EC 3.1.13.4]
PARN (101026430): poly(A)-specific ribonuclease PARN isoform X1 [K01148; EC 3.1.13.4]
ENO2 (101001104): gamma-enolase isoform X1 [K01689; EC 4.2.1.11]
101014750: alpha-enolase-like [K01689; EC 4.2.1.11]
ENO3 (101022987): beta-enolase isoform X2 [K01689; EC 4.2.1.11]
ENO1 (101024366): alpha-enolase isoform X1 [K01689; EC 4.2.1.11]
TENT4B (100999441): terminal nucleotidyltransferase 4B isoform X1 [K03514; EC 2.7.7.19]
TENT4A (101006412): LOW QUALITY PROTEIN: terminal nucleotidyltransferase 4A [K03514; EC 2.7.7.19]
EXOSC9 (100998378): exosome complex component RRP45 [K03678]
EXOSC2 (101007988): exosome complex component RRP4 [K03679]
HSPA9 (101020094): molecular chaperone DnaK [K04043]
101014932: 60 kDa heat shock protein, mitochondrial [K04077; EC 5.6.1.7]
HSPD1 (101019548): 60 kDa heat shock protein, mitochondrial [K04077; EC 5.6.1.7]
EXOSC1 (101012515): exosome complex component CSL4 [K07573]
CNOT4 (101025705): CCR4-NOT transcription complex subunit 4 isoform X2 [K10643; EC 2.3.2.27]
EXOSC4 (101020455): exosome complex component RRP41 [K11600]
PAN2 (101009461): PAN2-PAN3 deadenylation complex catalytic subunit PAN2 isoform X7 [K12571; EC 3.1.13.4]
PAN3 (101005125): PAB-dependent poly(A)-specific ribonuclease subunit 3 [K12572]
CNOT3 (100137337): CCR4-NOT transcription complex subunit 3 [K12580]
CNOT7 (101005043): CCR4-NOT transcription complex subunit 7/8 [K12581]
CNOT8 (101005726): CCR4-NOT transcription complex subunit 7/8 [K12581]
DCPS (100997052): LOW QUALITY PROTEIN: m7GpppX diphosphatase [K12584; EC 3.6.1.59]
116268623: LOW QUALITY PROTEIN: m7GpppX diphosphatase-like [K12584; EC 3.6.1.59]
DIS3 (101001982): exosome complex exonuclease DIS3/RRP44 [K12585; EC 3.1.13.-]
EXOSC8 (101007068): exosome complex component RRP43 [K12586]
EXOSC6 (101008978): exosome complex component MTR3 [K12587]
EXOSC7 (101016621): exosome complex component RRP42 [K12589]
EXOSC5 (101007297): exosome complex component RRP46 [K12590]
EXOSC10 (101013980): exosome complex exonuclease RRP6 [K12591; EC 3.1.13.-]
C1D (101005437): exosome complex protein LRP1 [K12592]
MPHOSPH6 (101005728): M-phase phosphoprotein 6, animal type [K12593]
ZCCHC7 (101003582): protein AIR1/2 [K12597]
MTREX (101024675): exosome RNA helicase MTR4 isoform X2 [K12598; EC 5.6.2.6]
SKIC3 (101004445): superkiller protein 3 [K12600]
SKIC8 (100999089): WD repeat-containing protein 61 [K12602]
CNOT6L (101001991): CCR4-NOT transcription complex subunit 6-like isoform X7 [K12603; EC 3.1.13.4]
CNOT6 (101025853): CCR4-NOT transcription complex subunit 6 isoform X1 [K12603; EC 3.1.13.4]
CNOT1 (101020568): CCR4-NOT transcription complex subunit 1 [K12604]
CNOT2 (101025415): CCR4-NOT transcription complex subunit 2 [K12605]
CNOT9 (101024375): CCR4-NOT transcription complex subunit 9 [K12606]
CNOT10 (101000095): CCR4-NOT transcription complex subunit 10 [K12607]
DCP1A (101002769): mRNA-decapping enzyme 1A [K12610; EC 3.-.-.-]
DCP1B (101022848): mRNA-decapping enzyme 1B [K12611; EC 3.-.-.-]
DCP2 (101018072): m7GpppN-mRNA hydrolase isoform X1 [K12613; EC 3.6.1.62]
DDX6 (101024870): probable ATP-dependent RNA helicase DDX6 [K12614; EC 5.6.2.7]
EDC3 (101000275): enhancer of mRNA-decapping protein 3 [K12615]
PATL1 (101018860): DNA topoisomerase 2-associated protein PAT1 [K12617]
XRN1 (101017792): 5'-3' exoribonuclease 1 isoform X4 [K12618; EC 3.1.13.-]
XRN2 (101008053): 5'-3' exoribonuclease 2 isoform X4 [K12619; EC 3.1.13.-]
LSM1 (101000158): U6 snRNA-associated Sm-like protein LSm1 [K12620]
116275018: U6 snRNA-associated Sm-like protein LSm2 [K12621]
LSM3 (101009004): U6 snRNA-associated Sm-like protein LSm3 [K12622]
LSM4 (101011760): U6 snRNA-associated Sm-like protein LSm4 [K12623]
LSM5 (101022891): U6 snRNA-associated Sm-like protein LSm5 isoform X1 [K12624]
LSM6 (101021249): U6 snRNA-associated Sm-like protein LSm6 [K12625]
LSM7 (101009184): U6 snRNA-associated Sm-like protein LSm7 [K12626]
LSM8 (103883196): LSM8 homolog, U6 small nuclear RNA associated [K12627]
PABPC4 (100997152): polyadenylate-binding protein [K13126]
PABPC5 (101011791): polyadenylate-binding protein [K13126]
PABPC1 (101019664): polyadenylate-binding protein [K13126]
PABPC3 (101019834): polyadenylate-binding protein [K13126]
PABPC4L (101021116): polyadenylate-binding protein [K13126]
PABPC1L (101021652): polyadenylate-binding protein [K13126]
PABPC1L2A (101023746): polyadenylate-binding protein [K13126]
DHX36 (101010432): ATP-dependent DNA/RNA helicase DHX36 isoform X1 [K14442; EC 5.6.2.6]
BTG2 (100998100): protein Tob/BTG [K14443]
TOB2 (100999854): protein Tob/BTG [K14443]
BTG4 (101001368): protein Tob/BTG [K14443]
TOB1 (101012586): protein Tob/BTG [K14443]
BTG3 (101017798): protein Tob/BTG [K14443]
BTG1 (101019448): protein Tob/BTG [K14443]
NUDT16 (101008089): U8 snoRNA-decapping enzyme [K16855; EC 3.6.1.62, 3.6.1.64]
DIS3L (101008029): DIS3-like exonuclease 1 [K18681; EC 3.1.13.-]

Name of this pathway: RNA degradation - Papio anubis (olive baboon)
KEGG pathway panu03018
Class: Genetic Information Processing > Folding, sorting and degradation
